DTDP-L-rhamnose biosynthesis in Brucella tritici

Class: Carbohydrate biosynthesis. Proteins placed by automatic annotation (unreviewed entries).

Member: dTDP-4-dehydrorhamnose 3,5-epimerase (EC 5.1.3.13). Genes: rfbC (F9K91_14810, A0A7X6JBJ7), rfbC (F9K91_23605, A0A833CGC5), rfbC (F9K91_23585, A0A833CHU3)
  dTDP-4-dehydro-6-deoxy-alpha-D-glucose = dTDP-4-dehydro-beta-L-rhamnose [RHEA:16969]
Member: dTDP-4-dehydrorhamnose reductase (EC 1.1.1.133). Genes: rfbD (F9K91_23615, A0A7X6JA87), rfbD (F9K91_23595, A0A833CGV5)
  dTDP-beta-L-rhamnose + NADP(+) = dTDP-4-dehydro-beta-L-rhamnose + NADPH + H(+) [RHEA:21796]
